EMBL GEMs Streptomyces flavidovirens DSM 40150: Glycine and Serine Metabolism
Organism: Streptomyces flavidovirens DSM 40150
10 reactions and 17 genes.
The model file names no subsystems; reactions are grouped by the subsystem or pathway that their identifiers have in BiGG, VMH, KEGG or MetaCyc, so a group may be only a fragment of its pathway.

- NADP+ + D-Serine ⇌ 2-Aminomalonate semialdehyde + H+ + NADPH in the cytosol. D-serine dehydrogenase, encoded by WP_028812484.1.
- NADP+ + L-Serine ⇌ 2-Aminomalonate semialdehyde + H+ + NADPH in the cytosol. L-serine dehydrogenase (EC 1.1.1.276), encoded by WP_028812484.1.
- ATP + (R)-Glycerate → D-Glycerate 2-phosphate + ADP + H+ in the cytosol. Glycerate kinase (EC 2.7.1.31), encoded by WP_028812969.1.
- 3-Phospho-D-glycerate + NAD+ → 3-Phosphohydroxypyruvate + H+ + NADH in the cytosol. Phosphoglycerate dehydrogenase (EC 1.1.1.95), encoded by WP_028812706.1 or WP_028813426.1 or WP_028813776.1 or WP_051338224.1.
- 3-Phosphohydroxypyruvate + L-Glutamate → 2-Oxoglutarate + O-Phospho-L-serine in the cytosol. Phosphoserine transaminase (EC 2.6.1.52), encoded by WP_028811058.1.
- H2O + O-Phospho-L-serine → Phosphate + L-Serine in the cytosol. Phosphoserine phosphatase (L-serine) (EC 3.1.3.3), encoded by WP_028814246.1 or WP_028815291.1.
- L-Serine + 5,6,7,8-Tetrahydrofolate ⇌ Glycine + H2O + 5,10-Methylenetetrahydrofolate in the cytosol. Glycine hydroxymethyltransferase, reversible (EC 2.1.2.1), encoded by WP_028812260.1 or WP_028813215.1 or WP_028813816.1.
- Acetyl-CoA + Glycine ⇌ L-2-Amino-3-oxobutanoate + CoA in the cytosol. Glycine C-acetyltransferase (EC 2.3.1.37), encoded by WP_028814850.1 or WP_051338484.1.
- L-Serine → Ammonium + Pyruvate in the cytosol. L-serine deaminase (EC 4.3.1.19), encoded by WP_028811683.1 or WP_028813817.1.
- NAD+ + L-Threonine → L-2-Amino-3-oxobutanoate + H+ + NADH in the cytosol. L-threonine dehydrogenase (EC 1.1.1.103), encoded by WP_028814849.1.